Organism: Mus musculus (translated from human by orthology)
Evidence: text mining, prediction, high-throughput screens or automatic expansion of pathway diagrams; not curated as such by hand

Text-mined or predicted regulation:
Transcription factors without a cited paper, each regulates transcription of [this gene product]: Cebpa [HOCOMOCO, PAZAR, DoRothEA confidence C]; Cebpz, Klf13 [ReMap, DoRothEA confidence D]; Ctcf, Egr1, Ets1, Fos, Tfap2c [PAZAR, DoRothEA confidence D]; Foxa1 [ENCODE-proximal]

Target: Ccdc159
Identifier: Q8C963
Protein name: Coiled-coil domain-containing protein 159